MapMan bin: RNA processing > RNA surveillance > mRNA deadenylation-dependent decay > mRNA deadenylation > CCR4-NOT complex > scaffold component NOT1
Species: Salvia bowleyana
Database: MapMan bin assignment (PLAZA 5.0)
Identifier: 16.4.2.1.2.3
Parent bin: RNA processing > RNA surveillance > mRNA deadenylation-dependent decay > mRNA deadenylation > CCR4-NOT complex

Genes assigned to this bin (1):
- SalBow5G2000
